Organism: Rissa tridactyla. Proteins placed by automatic annotation (unreviewed entries).

Member: cholesterol 7-desaturase (EC 1.14.19.21). Genes: Daf36 (RISTRI_R02496, A0A7L3TE67)
  cholesterol + NADH + O2 + H(+) = 7-dehydrocholesterol + NAD(+) + 2 H2O [RHEA:51644]
  cholesterol + NADPH + O2 + H(+) = 7-dehydrocholesterol + NADP(+) + 2 H2O [RHEA:45024]

Pathway: dafachronic acid biosynthesis (steroid hormone biosynthesis) in Rissa tridactyla.
